Menaquinone biosynthesis in Alkalicoccus daliensis

Class: Quinol/quinone metabolism. Proteins placed by automatic annotation (unreviewed entries).

Sub-pathway: menaquinol from 1,4-dihydroxy-2-naphthoate
Step 2 of 2: demethylmenaquinone methyltransferase (EC 2.1.1.163). Genes: menG (SAMN04488053_101638, A0A1H0AVJ2)
  a 2-demethylmenaquinol + S-adenosyl-L-methionine = a menaquinol + S-adenosyl-L-homocysteine + H(+) [RHEA:42640]

Not placed at a step:
Member: futalosine hydrolase (EC 3.2.2.26). Genes: mqnB (SAMN04488053_109138, A0A1H0I1J6)
  futalosine + H2O = dehypoxanthine futalosine + hypoxanthine [RHEA:25904]
Member: aminodeoxyfutalosine synthase (EC 2.5.1.120). Genes: mqnE (SAMN04488053_11375, A0A1H0JGW5)
  3-[(1-carboxyvinyl)-oxy]benzoate + S-adenosyl-L-methionine + H2O = 6-amino-6-deoxyfutalosine + hydrogencarbonate + L-methionine + H(+) [RHEA:33075]
Member: cyclic dehypoxanthinyl futalosine synthase (EC 1.21.98.1). Genes: mqnC (SAMN04488053_10266, A0A1H0CEE2)
  dehypoxanthine futalosine + S-adenosyl-L-methionine = cyclic dehypoxanthinylfutalosinate + 5'-deoxyadenosine + L-methionine + H(+) [RHEA:33083]
Member: 5,8-dihydroxy-2-naphthoate synthase (EC 4.1.99.29). Genes: mqnD (SAMN04488053_109139, A0A1H0I1V0)
  cyclic dehypoxanthinylfutalosinate = 1,4-dihydroxy-6-naphthoate + dihydroxyacetone [RHEA:33087]
Member: chorismate dehydratase (EC 4.2.1.151). Genes: mqnA (SAMN04488053_101636, A0A1H0AWK0)
  chorismate = 3-[(1-carboxyvinyl)-oxy]benzoate + H2O [RHEA:40051]
